Path2Models BMID000000140306: Aminobenzoate degradation
Organism: Paenibacillus terrae (strain HPL-003)
3 reactions and 4 genes.
The model assigns no subsystems; reactions are grouped by the KEGG pathway of their KEGG reaction, so a group may be only a fragment of its pathway. Arrows are two-way because the pipeline did not curate directions.

1. 4-Nitrophenyl phosphate phosphohydrolase, EC 3.1.3.1, 3.1.3.2, 3.1.3.41
   H2O + 4-nitrophenyl phosphate <=> H(+) + 4-nitrophenolate + phosphate  (intracellular)
   Genes: HPL003_15115 or HPL003_23080

2. Acylamide aminohydrolase, EC 3.5.1.13, 3.5.1.4, 3.5.5.1
   H2O + benzamide <=> NH4(+) + benzoate  (intracellular)
   Genes: HPL003_22105

3. 3-hydroxy-5-oxohexanoyl-CoA:acetate CoA-transferase, EC 2.8.3.-, 2.8.3.8
   acetate + 3-hydroxy-5- oxohexanoyl-CoA <=> acetyl-CoA(4-) + 3-hydroxy-5-oxohexanoate  (intracellular)
   Genes: HPL003_14110

Genes: HPL003_15115, HPL003_23080, HPL003_22105, HPL003_14110